EMBL GEMs Thermus thermophilus HB8: Aromatic Compound degradation
Organism: Thermus thermophilus HB8
9 reactions and 3 genes.
The model file names no subsystems; reactions are grouped by the subsystem or pathway that their identifiers have in BiGG, VMH, KEGG or MetaCyc, so a group may be only a fragment of its pathway.

- NAD+ + 3-Hydroxypimelyl-CoA <-> H+ + NADH + 3-Oxopimeloyl-CoA in the cytosol. 3-hydroxypimeloyl-CoA dehydrogenase (EC 1.1.1.35), encoded by YP_144528.1.
- CoA + 3-Oxopimeloyl-CoA <-> Acetyl-CoA + 5 H+ + Glutaryl-CoA in the cytosol. Oxopimelylcoa:glutarylcoa acyltransferase (EC 2.3.1.16), encoded by YP_144253.1.
- 4-Hydroxybenzoate + ATP + CoA -> AMP + Diphosphate + 4 hydroxybenoyl CoA in the cytosol. 4-hydroxybenzoate--coenzyme A ligase (EC 6.2.1.27), no gene assigned.
- 4-Hydroxybenzoate + Succinyl-CoA <-> Succinate + 4 hydroxybenoyl CoA in the cytosol. Succinyl:4-hydroxybenzoate CoA transferase, encoded by YP_144714.1.
- 4 H+ + Succinyl-CoA + Benzoate <-> Succinate + Benzoyl-CoA in the cytosol. Succinyl:benzoate CoA transferase, encoded by YP_144714.1.
- 6 H+ [periplasm] + Benzoyl-CoA [cytosol] + Ferredoxin (reduced form 4:2) [cytosol] <-> 4 H+ [cytosol] + Cyclohexa-1,5-dienecarbonyl-CoA [cytosol] + Ferredoxin (oxidized form 4:2) [cytosol]. BenzoylCoA reductase (Ech associated, periplasm) 6 protons, no gene assigned.
- H2O + Cyclohexa-1,5-dienecarbonyl-CoA <-> 6-Hydroxycyclohex-1-ene-1-carboxyl-CoA in the cytosol. Cyclohexa-1,5-dienecarbonyl-CoA hydro-lyase (EC 4.2.1.100), no gene assigned.
- NAD+ + 6-Hydroxycyclohex-1-ene-1-carboxyl-CoA <-> 5 H+ + NADH + 6-oxocyclohex-1-ene-1-carboxyl-CoA in the cytosol. 6-hydroxycyclohex-1-ene-1-carbonyl CoA dehydrogenase (EC 1.1.1.368), no gene assigned.
- 3-Hydroxypimelyl-CoA -> 4 H+ + 2 H2O + 6-oxocyclohex-1-ene-1-carboxyl-CoA in the cytosol. 6-oxo-cyclohex-1-ene-carbonyl-CoA hydrolase (EC 3.7.1.21), no gene assigned.

Genes: YP_144528.1, YP_144253.1, YP_144714.1